# Steroid degradation - Nitrosospira sp. NRS527
KEGG pathway niz00984
Organism: Nitrosospira sp. NRS527 (Prokaryotes > Bacteria > Betaproteobacteria > Nitrosospira)
Projected from a reference pathway through KEGG orthologs, so not all of it need apply to this organism.
Class: Metabolism > Xenobiotics biodegradation and metabolism

[Reactions]
* 3-[(3aS,4S,5R,7aS)-5-Hydroxy-7a-methyl-1-oxooctahydro-1H-inden-4-yl]-3-oxopropanoyl-CoA => Acetyl-CoA + (3aS,4S,5R,7aS)-5-Hydroxy-7a-methyl-1-oxooctahydro-1H-indene-4-carboxyl-CoA. 3-[(3aS,4S,5R,7aS)-5-Hydroxy-7a-methyl-1-oxooctahydro-1H-inden-4-yl]-3-oxopropanoyl-CoA + CoA <=> (3aS,4S,5R,7aS)-5-Hydroxy-7a-methyl-1-oxooctahydro-1H-indene-4-carboxyl-CoA + Acetyl-CoA (R13479, EC 2.3.1.16). Catalysed by acetyl-CoA acyltransferase: NNRS527_00045.
* 9-Carboxy-6-methyl-3,7-dioxononanoyl-CoA => Acetyl-CoA + 7-Carboxy-4-methyl-5-oxoheptanoyl-CoA. 9-Carboxy-6-methyl-3,7-dioxononanoyl-CoA + CoA <=> 7-Carboxy-4-methyl-5-oxoheptanoyl-CoA + Acetyl-CoA (R13483, EC 2.3.1.16). Catalysed by acetyl-CoA acyltransferase: NNRS527_00045.
* 3,24-Dioxocholest-4-en-26-oyl-CoA => Propanoyl-CoA + 3-Oxochol-4-en-24-oyl-CoA. 3,24-Dioxocholest-4-en-26-oyl-CoA + CoA <=> 3-Oxochol-4-en-24-oyl-CoA + Propanoyl-CoA (R13467, EC 2.3.1.16). Catalysed by acetyl-CoA acyltransferase: NNRS527_00045.
* 3,22-Dioxochol-4-en-24-oyl-CoA => Acetyl-CoA + 3-Oxopregnene-20-carboxyl-CoA. 3,22-Dioxochol-4-en-24-oyl-CoA + CoA <=> 3-Oxopregnene-20-carboxyl-CoA + Acetyl-CoA (R13471, EC 2.3.1.16). Catalysed by acetyl-CoA acyltransferase: NNRS527_00045.
